MapMan bin: Amino acid metabolism > biosynthesis > aspartate family > asparagine > omega-amidase
Species: Brassica napus
Database: MapMan bin assignment (PLAZA 5.0)
Identifier: 4.1.2.1.4
Parent bin: Amino acid metabolism > biosynthesis > aspartate family > asparagine

Genes assigned to this bin (5):
A03p05370, A10p25730, C02p05580, C03p06190, C09p64810
